Tetrahydrofolate interconversion in Amanita muscaria Koide BX008

Class: One-carbon metabolism. Proteins placed by automatic annotation (unreviewed entries).

Member: glycine hydroxymethyltransferase (EC 2.1.2.1). Genes: M378DRAFT_80690 (A0A0C2SHX5), M378DRAFT_344470 (A0A0C2W9Z5), M378DRAFT_118949 (A0A0C2X4C4)
  (6R)-5,10-methylene-5,6,7,8-tetrahydrofolate + glycine + H2O = (6S)-5,6,7,8-tetrahydrofolate + L-serine [RHEA:15481]
Other members. Genes: M378DRAFT_184506 (A0A0C2X4Y3), M378DRAFT_69203 (A0A0C2X6H6)
